# Secondary metabolism > terpenoids > carotenoid biosynthesis > apocarotenoids > zaxinone synthase (ZAS)

Organism: Zea mays
Source: MapMan bin assignment (MapMan store resource 537)

Genes assigned to this bin (2):
- LOC100286117 (carotenoid 9,10(9',10')-cleavage dioxygenase)
- LOC103638029 (carotenoid 9,10(9',10')-cleavage dioxygenase 1)

Identifier: 9.1.6.3.3
Parent bin: Secondary metabolism > terpenoids > carotenoid biosynthesis > apocarotenoids
